A KEGG organism pathway
Organism: Artemia franciscana (Eukaryotes > Animals > other Arthropods > Crustaceans)
Genes are placed on KEGG's reference pathway by orthology. The organism may not use every step.
Only part of this genome's gene assignments is listed here.

Interactions and regulation (reference wiring, genes placed by orthology)
- Key: -> activation, -| inhibition, => induced expression, =| repressed expression, --- binding, -+- dissociation, ..> indirect effect, -/- lost interaction, ... state change.
- the complex of Abi + HSPC300 + Hem + Sra-1 -> Arpc5 group (Arpc5, Arpc1, Arp3, Arp2, Arpc2, 136039317 [ARPC4], 136033386 [ARPC3])
- Arpc5 group -> 136025856 [ACTB_G1] group (136025856 [ACTB_G1], 136036214 [ACTB_G1], 136039934 [ACTB_G1], 136041493 [ACTB_G1], 136041513 [ACTB_G1], 136043315 [ACTB_G1])
- wg group (wg, Wnt6, 136032707 [WNT16], 136037508 [WNT2], 136040566 [WNT5], 136033633 [WNT10]) -> the complex of arr + fz/136028978 [FZD9_10]/136040869 [FZD5_8]
- the complex of arr + fz/136028978 [FZD9_10]/136040869 [FZD5_8] -> dsh
- dsh -| the complex of sgg + 136040073 [AXIN1]
- 136031841 [CDH23] -+- 136040711 [CTNND2]; arm
- arm -> arm (indirect effect)
- arm -+- alpha-Cat
- arm -> the complex of 136031638 [TCF7L2] + 136031825 [EP300]
- sgg -| arm (phosphorylation)
- 136040073 [AXIN1] -> the complex of sgg + 136027563 [CSNK1A]/136038358 [CSNK1A]/136038378 [CSNK1A]
- 136031841 [CDH23] --- arm; 136040711 [CTNND2]
- 136031841 [CDH23] -> Egfr; Cad96Ca
- 136040711 [CTNND2] -> 136040798 [ARHGAP35]
- arm --- alpha-Cat
- alpha-Cat --- jub; 136025856 [ACTB_G1] group; cno/Actn/136034505 [VCL]
- alpha-Cat -> the complex of 136025390 [WWC1] + 136040175 [NF2]
- jub -> the complex of scalloped + yki (indirect effect)
- jub -| the complex of wts + 136040736 [MOB1]
- the complex of wts + 136040736 [MOB1] -| the complex of scalloped + yki (phosphorylation)
- cno/Actn/136034505 [VCL] --- 136025856 [ACTB_G1] group
- 136025390 [WWC1] -> the complex of wts + 136040736 [MOB1]
- 136040175 [NF2] -> sav
- sav -> wts (phosphorylation)
- Tao -> lic (phosphorylation)
- lic -> 136034591 [P38] (phosphorylation)
- 136034591 [P38] -> Tao
- Egfr -> Ras64B/Ras85D/136030173 [MRAS] (indirect effect)
- Dsor1 -> rl (phosphorylation)
- the complex of Abi + HSPC300 + Hem + Sra-1 -> Arpc5 group
- 136025856 [ACTB_G1] group -> 136040349 [GABRA] group (136040349 [GABRA], 136032288 [GABRB], 136032507 [GABRB], 136038076 [GABRB]) (indirect effect)
- 136034831 [SHOC2] -> Ras64B/Ras85D/136030173 [MRAS]
- 136036272 [PCDH15] --- 136031841 [CDH23]
- 136031841 [CDH23] --- Sans
- Sans --- ck
- 136031841 [CDH23] --- 136036272 [PCDH15]
- 136036272 [PCDH15] --- the complex of Tmhs + 136027200 [TMC]/136030080 [TMC] + Cib2
- wg group -> the complex of arr + fz/136028978 [FZD9_10]/136040869 [FZD5_8]
- the complex of arr + fz/136028978 [FZD9_10]/136040869 [FZD5_8] -> arm (indirect effect)
- arm -> the complex of 136031638 [TCF7L2] + 136031825 [EP300]
- ds --- ft
- stan --- stan
- kug --- Abi group (Abi, Hem, Sra-1, HSPC300)
- 136040566 [WNT5] -> the complex of stan + fz/136028978 [FZD9_10]/136040869 [FZD5_8]
- the complex of stan + fz/136028978 [FZD9_10]/136040869 [FZD5_8] -> the complex of dsh + dgo
- the complex of dsh + dgo -> DAAM

Genes
- 136037508: wingless-type MMTV integration site family, member 2 [K00182]
- 136040566: wingless-type MMTV integration site family, member 5 [K00444]
- Wnt6 (136033634): wingless-type MMTV integration site family, member 6 [K00445]
- 136033633: wingless-type MMTV integration site family, member 10 [K01357]
- 136032707: wingless-type MMTV integration site family, member 16 [K01558]
- arm (136033571): catenin beta 1 [K02105]
- 136040073: axin 1 [K02157]
- dsh (136030482): segment polarity protein dishevelled [K02353]
- 136040869: frizzled 5/8 [K02375]
- fz (136034490): frizzled 1/7 [K02432]
- 136028978: frizzled 9/10 [K02842]
- arr (136032040): low density lipoprotein receptor-related protein 5/6 [K03068]
- sgg (136029332): glycogen synthase kinase-3 beta-like isoform X1 [K03083; EC 2.7.11.26]
- wg (136033635): wingless-type MMTV integration site family, member 1 [K03209]
- Egfr (136034012): epidermal growth factor receptor-like isoform X1 [K04361; EC 2.7.10.1]
- Cad96Ca (136032215): tyrosine kinase receptor Cad96Ca-like [K04362; EC 2.7.10.1]
- Dsor1 (136034507): dual specificity mitogen-activated protein kinase kinase 1-like [K04368; EC 2.7.12.2]
- rl (136025994): mitogen-activated protein kinase 1-like [K04371; EC 2.7.11.24]
- Cdc42 (136027093): cell division control protein 42 [K04393]
- Tao (136025927): serine\/threonine-protein kinase Tao-like [K04429; EC 2.7.11.1]
- lic (136026290): dual specificity mitogen-activated protein kinase kinase 6-like isoform X1 [K04432; EC 2.7.12.2]
- bsk (136038964): stress-activated protein kinase JNK-like isoform X1 [K04440; EC 2.7.11.24]
- 136034591: mitogen-activated protein kinase 14-like isoform X1 [K04441; EC 2.7.11.24]
- 136031638: transcription factor 7-like 2 [K04491]
- 136031825: CREB-binding protein-like isoform X1 [K04498; EC 2.3.1.48]
- Psn (136039411): presenilin 1 [K04505; EC 3.4.23.-]
- DAAM (136029413): dishevelled associated activator of morphogenesis [K04512]
- 136038895: Rho-associated protein kinase 1 [K04514; EC 2.7.11.39]
- stan (136039359): cadherin EGF LAG seven-pass G-type receptor 1 [K04600]
- 136033311: tyrosine-protein kinase Dnt-like [K05128; EC 2.7.10.1]
- dnt (136037347): tyrosine-protein kinase Drl-like isoform X1 [K05128; EC 2.7.10.1]
- 136037348: tyrosine-protein kinase Drl-like [K05128; EC 2.7.10.1]
- 136040349: gamma-aminobutyric acid receptor subunit alpha [K05175]
- 136032288: gamma-aminobutyric acid receptor subunit beta-like isoform X1 [K05181]
- 136032507: gamma-aminobutyric acid receptor subunit beta-like [K05181]
- 136038076: gamma-aminobutyric acid receptor subunit beta-like isoform X1 [K05181]
- alpha-Cat (136039573): catenin alpha [K05691]
- 136025856: actin, clone 403 [K05692]
- 136036214: actin, cytoplasmic A3a-like [K05692]
- 136039934: actin, clone 302 [K05692]
- 136041493: actin-3-like [K05692]
- 136041513: LOW QUALITY PROTEIN: actin, alpha skeletal muscle-like [K05692]
- 136043315: actin-3-like [K05692]
- Actn (136028713): actinin alpha 1/4 [K05699]
- 136034505: vinculin-like isoform X1 [K05700]
- cno (136040829): afadin [K05702]
- Fak (136038051): focal adhesion kinase 1-like [K05725; EC 2.7.10.2]
- 136040798: glucocorticoid receptor DNA-binding factor 1 [K05732]
- Sra-1 (136024994): cytoplasmic FMR1 interacting protein [K05749]
- Hem (136034464): NCK-associated protein 1 [K05750]
- Abi (136032178): abl interactor 2 [K05751]
- HSPC300 (136034413): chromosome 3 open reading frame 10 [K05752]
- Arpc5 (136037234): actin related protein 2/3 complex, subunit 5 [K05754]
- 136039317: actin related protein 2/3 complex, subunit 4 [K05755]
- 136033386: actin-related protein 2/3 complex subunit 3-like [K05756]
- Arpc1 (136030083): actin related protein 2/3 complex, subunit 1A/1B [K05757]
- Arpc2 (136026431): actin related protein 2/3 complex, subunit 2 [K05758]
- pen-2 (136027355): presenilin enhancer 2 [K06170]
- Nct (136030555): nicastrin [K06171]
- 136031472: gamma-secretase subunit APH-1 [K06172]
- 136029346: serine\/threonine-protein phosphatase PP1-beta catalytic subunit [K06269; EC 3.1.3.16]
- 136032462: serine\/threonine-protein phosphatase PP1-like [K06269; EC 3.1.3.16]
- 136033764: serine\/threonine-protein phosphatase alpha-2 isoform [K06269; EC 3.1.3.16]
- 14-3-3epsilon (136039890): 14-3-3 protein epsilon [K06630]
- 136040736: MOB kinase activator-like 1 [K06685]
- 136031410: disintegrin and metalloproteinase domain-containing protein 10-like isoform X1 [K06704; EC 3.4.24.81]
- kuz (136031446): disintegrin and metalloproteinase domain-containing protein 10-like [K06704; EC 3.4.24.81]
- 136031841: cadherin 23 [K06813]
- Ras85D (136039541): GTPase KRas [K07827]
- Ras64B (136038275): Ras-related protein R-Ras2 [K07830]
- 136030173: Ras-related protein M-Ras [K07831]
- wts (136039625): serine\/threonine-protein kinase Warts-like [K08791; EC 2.7.11.1]
- 136027563: casein kinase I [K08957; EC 2.7.11.1]
- 136038358: casein kinase I-like [K08957; EC 2.7.11.1]
- 136038378: casein kinase I-like [K08957; EC 2.7.11.1]
- scalloped (136038485): transcriptional enhancer factor [K09448]
- ck (136040632): myosin VIIa [K10359]
- 136036272: protocadherin-15 [K16500]
- kug (136036050): protocadherin Fat 1/3 [K16506]
- ds (136036186): protocadherin-16/23 [K16507]
- ft (136031717): protocadherin Fat 4 [K16669]
- jub (136034049): LIM domain-containing protein [K16682]
- 136040175: merlin [K16684]
- 136025390: protein KIBRA [K16685]
- sav (136034513): scaffold protein salvador [K16686]
- yki (136038489): transcriptional coactivator YAP1 [K16687]
- Arp2 (136029344): actin-related protein 2 [K17260]
- Arp3 (136028049): actin-related protein 3 [K18584]
- 136034831: leucine-rich repeat protein SHOC2 [K19613]
- dgo (136031022): ankyrin repeat domain-containing protein 6 [K21435]
- Sans (136040127): Usher syndrome type-1G protein [K21878]
- 136027200: transmembrane channel-like protein 1 isoform X1 [K21988]
- 136030080: transmembrane channel-like protein 7 [K21988]
- 136040711: catenin delta-2 [K23491]
- Cib2 (136042178): calcium and integrin-binding protein 2 [K23837]
- Tmhs (136038282): LHFPL tetraspan subfamily member 3 protein-like [K23893]

Name of this pathway: Cadherin signaling - Artemia franciscana
KEGG pathway afra04519
